Organism: Trichomalopsis sarcophagae. Proteins placed by automatic annotation (unreviewed entries).

Other members. Genes: TSAR_001399 (A0A232FEA9)

Pathway: L-kynurenine degradation (amino-acid degradation) in Trichomalopsis sarcophagae.
